Coenzyme metabolism > tetrapyrrol biosynthesis > 5-aminolevulinic acid formation
Marchantia polymorpha, MapMan bin assignment (PLAZA 5.0)

Identifier: 7.12.1
Parent bin: Coenzyme metabolism > tetrapyrrol biosynthesis
Child terms with annotated genes: Coenzyme metabolism > tetrapyrrol biosynthesis > 5-aminolevulinic acid formation > glutamyl-tRNA synthetase (GluRS) (1); Coenzyme metabolism > tetrapyrrol biosynthesis > 5-aminolevulinic acid formation > glutamyl-tRNA reductase (1); Coenzyme metabolism > tetrapyrrol biosynthesis > 5-aminolevulinic acid formation > glutamyl-tRNA reductase regulation (3); Coenzyme metabolism > tetrapyrrol biosynthesis > 5-aminolevulinic acid formation > glutamate-1-semialdehyde-2,1-aminomutase (1)

Coenzyme metabolism > tetrapyrrol biosynthesis > 5-aminolevulinic acid formation > glutamyl-tRNA synthetase (GluRS) (1):
- Mapoly0005s0181

Coenzyme metabolism > tetrapyrrol biosynthesis > 5-aminolevulinic acid formation > glutamyl-tRNA reductase (1):
- Mapoly0036s0075

Coenzyme metabolism > tetrapyrrol biosynthesis > 5-aminolevulinic acid formation > glutamyl-tRNA reductase regulation (3):
- Mapoly0005s0279
- Mapoly0108s0002
- Mapoly0110s0050

Coenzyme metabolism > tetrapyrrol biosynthesis > 5-aminolevulinic acid formation > glutamate-1-semialdehyde-2,1-aminomutase (1):
Mapoly0094s0038
